Galactose metabolism in Ligilactobacillus ruminis ATCC 27782

Class: Carbohydrate metabolism. Proteins placed by automatic annotation (unreviewed entries).

Member: galactokinase (EC 2.7.1.6). Genes: galK (LRC_07520, G2SN74)
  alpha-D-galactose + ATP = alpha-D-galactose 1-phosphate + ADP + H(+) [RHEA:13553]
Member: UDP-glucose--hexose-1-phosphate uridylyltransferase (EC 2.7.7.12). Genes: galT (LRC_07530, G2SN75)
  alpha-D-galactose 1-phosphate + UDP-alpha-D-glucose = alpha-D-glucose 1-phosphate + UDP-alpha-D-galactose [RHEA:13989]
